One subsystem of EMBL GEMs Chryseobacterium piscicola DSM 21068, a genome-scale metabolic model of Chryseobacterium piscicola DSM 21068: 23 reactions and 18 genes.
The model file names no subsystems; reactions are grouped by the subsystem or pathway that their identifiers have in BiGG, VMH, KEGG or MetaCyc, so a group may be only a fragment of its pathway.

- L-Aspartate + Carbamoyl phosphate → N-Carbamoyl-L-aspartate + H+ + Phosphate in the cytosol. Aspartate carbamoyltransferase (EC 2.1.3.2), encoded by WP_076450779.1.
- (S)-Dihydroorotate + H2O ⇌ N-Carbamoyl-L-aspartate + H+ in the cytosol. Dihydroorotase (EC 3.5.2.3), encoded by WP_076449753.1.
- ATP + L-Glutamine + H2O + UTP → ADP + CTP + L-Glutamate + 2 H+ + Phosphate in the cytosol. CTP synthase (glutamine) (EC 6.3.4.2), encoded by WP_076451468.1.
- (S)-Dihydroorotate + Ubiquinone-8 → Orotate + Ubiquinol-8 in the cytosol. Dihydoorotic acid dehydrogenase (quinone8), encoded by WP_076449226.1.
- Orotidine 5'-phosphate + Diphosphate ⇌ Orotate + 5-Phospho-alpha-D-ribose 1-diphosphate in the cytosol. Orotate phosphoribosyltransferase (EC 2.4.2.10), encoded by WP_076451516.1.
- L-Glutamine + H2O + 5-Phospho-alpha-D-ribose 1-diphosphate → L-Glutamate + Diphosphate + 5-Phospho-beta-D-ribosylamine in the cytosol. Glutamine phosphoribosyldiphosphate amidotransferase (EC 2.4.2.14), encoded by WP_076451048.1.
- ATP + Glycine + 5-Phospho-beta-D-ribosylamine ⇌ ADP + N1-(5-Phospho-D-ribosyl)glycinamide + H+ + Phosphate in the cytosol. Phosphoribosylglycinamide synthase (EC 6.3.4.13), encoded by WP_076450626.1.
- 10-Formyltetrahydrofolate + N1-(5-Phospho-D-ribosyl)glycinamide ⇌ N2-Formyl-N1-(5-phospho-D-ribosyl)glycinamide + H+ + 5,6,7,8-Tetrahydrofolate in the cytosol. Phosphoribosylglycinamide formyltransferase (EC 2.1.2.2), encoded by WP_076450623.1.
- ATP + N2-Formyl-N1-(5-phospho-D-ribosyl)glycinamide + L-Glutamine + H2O → ADP + 2-(Formamido)-N1-(5-phospho-D-ribosyl)acetamidine + L-Glutamate + H+ + Phosphate in the cytosol. Phosphoribosylformylglycinamidine synthase (EC 6.3.5.3), encoded by WP_076450405.1.
- ATP + 2-(Formamido)-N1-(5-phospho-D-ribosyl)acetamidine → ADP + 5-amino-1-(5-phospho-D-ribosyl)imidazole + 2 H+ + Phosphate in the cytosol. Phosphoribosylaminoimidazole synthase (EC 6.3.3.1), encoded by WP_076450621.1.
- 10-Formyltetrahydrofolate + 5-Amino-1-(5-Phospho-D-ribosyl)imidazole-4-carboxamide ⇌ 5-Formamido-1-(5-phospho-D-ribosyl)imidazole-4-carboxamide + 5,6,7,8-Tetrahydrofolate in the cytosol. Phosphoribosylaminoimidazolecarboxamide formyltransferase (EC 2.1.2.3), encoded by WP_076450625.1.
- H2O + IMP ⇌ 5-Formamido-1-(5-phospho-D-ribosyl)imidazole-4-carboxamide in the cytosol. IMP cyclohydrolase (EC 3.5.4.10), encoded by WP_076450625.1.
- (S)-Dihydroorotate + Menaquinone 8 → Menaquinol 8 + Orotate in the cytosol. Dihydroorotic acid (menaquinone-8), encoded by WP_076449226.1.
- H+ + Orotidine 5'-phosphate → CO2 + UMP in the cytosol. Orotidine-5'-phosphate decarboxylase (EC 4.1.1.23), encoded by WP_076451516.1.
- 5-amino-1-(5-phospho-D-ribosyl)imidazole-4-carboxylate + L-Aspartate + ATP → (S)-2-[5-Amino-1-(5-phospho-D-ribosyl)imidazole-4-carboxamido]succinate + ADP + H+ + Phosphate in the cytosol. Phosphoribosylaminoimidazolesuccinocarboxamide synthase (EC 6.3.2.6), encoded by WP_076451050.1.
- (S)-2-[5-Amino-1-(5-phospho-D-ribosyl)imidazole-4-carboxamido]succinate ⇌ 5-Amino-1-(5-Phospho-D-ribosyl)imidazole-4-carboxamide + Fumarate in the cytosol. Adenylosuccinate lyase (EC 4.3.2.2), encoded by WP_076450402.1.
- N6-(1,2-Dicarboxyethyl)-AMP ⇌ AMP + Fumarate in the cytosol. Adenylsuccinate lyase (EC 4.3.2.2), encoded by WP_076450402.1.
- L-Aspartate + GTP + IMP → N6-(1,2-Dicarboxyethyl)-AMP + GDP + 2 H+ + Phosphate in the cytosol. Adenylosuccinate synthase (EC 6.3.4.4), encoded by WP_076452288.1.
- DATP + GMP ⇌ DADP + GDP in the cytosol. Guanylate kinase  GMPdATP (EC 2.7.4.8), encoded by WP_076451698.1.
- GMP + 2 H+ + NADPH → IMP + NADP+ + Ammonium in the cytosol. GMP reductase (EC 1.7.1.7), encoded by WP_076448899.1.
- H2O + IMP + NAD+ → H+ + NADH + Xanthosine 5'-phosphate in the cytosol. IMP dehydrogenase (EC 1.1.1.205), encoded by WP_076452208.1.
- ATP + Ammonium + Xanthosine 5'-phosphate → AMP + GMP + 2 H+ + Diphosphate in the cytosol. GMP synthase (EC 6.3.5.2), encoded by WP_076450628.1.
- ATP + L-Glutamine + H2O + Xanthosine 5'-phosphate → AMP + L-Glutamate + GMP + 2 H+ + Diphosphate in the cytosol. GMP synthase (EC 6.3.5.2), encoded by WP_076450628.1.

Genes: WP_076450402.1, WP_076452288.1, WP_076450625.1, WP_076450779.1, WP_076451468.1, WP_076449226.1, WP_076449753.1, WP_076450623.1, WP_076451698.1, WP_076451048.1, WP_076448899.1, WP_076450628.1, WP_076452208.1, WP_076451516.1, WP_076450626.1, WP_076450621.1, WP_076451050.1, WP_076450405.1

Subsystem: Purine and Pyrimidine Biosynthesis